One subsystem of EMBL GEMs Mycobacterium lepromatosis Mx1 22A, a genome-scale metabolic model of Mycobacterium lepromatosis Mx1 22A: 30 reactions and 15 genes.
The model file names no subsystems; reactions are grouped by the subsystem or pathway that their identifiers have in BiGG, VMH, KEGG or MetaCyc, so a group may be only a fragment of its pathway.

reaction | equation | compartment | EC | gene rule | PMID
Acetyl-CoA C-acyltransferase (decanoyl-CoA) (r) | 3-Oxododecanoyl-CoA + CoA -> Acetyl-CoA + Decanoyl-CoA (n-C10:0CoA) | cytosol | 2.3.1.9 | WP_050038982.1 | -
Acetyl-CoA C-acetyltransferase | 2 Acetyl-CoA <-> Acetoacetyl-CoA + CoA | cytosol | 2.3.1.9 | WP_045842959.1 or WP_050038982.1 | -
3-ketoacyl-CoA thiolase | Acetoacetyl-CoA + CoA -> 2 Acetyl-CoA | cytosol | 2.3.1.9 | WP_050038982.1 | -
Acetyl-CoA C-acyltransferase (butanoyl-CoA) (r) | Acetyl-CoA + Butanoyl-CoA <-> 3-Oxohexanoyl-CoA + CoA | cytosol | 2.3.1.9 | WP_050038982.1 | -
Acetyl-CoA C-acyltransferase (hexanoyl-CoA) (r) | Acetyl-CoA + Hexanoyl-CoA (n-C6:0CoA) <-> 3-Oxooctanoyl-CoA + CoA | cytosol | 2.3.1.9 | WP_050038982.1 | -
Acetyl-CoA C-acyltransferase (octanoyl-CoA) (r) | Acetyl-CoA + Octanoyl-CoA (n-C8:0CoA) <-> 3-Oxodecanoyl-CoA + CoA | cytosol | 2.3.1.9 | WP_050038982.1 | -
Acetyl-CoA C-acyltransferase (dodecanoyl-CoA) (r) | Acetyl-CoA + Dodecanoyl-CoA (n-C12:0CoA) <-> 3-Oxotetradecanoyl-CoA + CoA | cytosol | 2.3.1.9 | WP_050038982.1 | -
Acetyl-CoA C-acyltransferase (tetradecanoyl-CoA) (r) | Acetyl-CoA + Tetradecanoyl-CoA (n-C14:0CoA) <-> 3-Oxohexadecanoyl-CoA + CoA | cytosol | 2.3.1.9 | WP_050038982.1 | -
Acetyl-CoA acyltransferase (hexadecanoyl-CoA), (r) | 3-Oxooctadecanoyl-CoA + CoA <-> Acetyl-CoA + Palmitoyl-CoA (n-C16:0CoA) | cytosol | - | WP_050038982.1 | -
Acetyl-CoA carboxylase | Acetyl-CoA + ATP + Bicarbonate -> ADP + H+ + Malonyl-CoA + Phosphate | cytosol | 6.4.1.2 | (WP_045842665.1 and WP_045842666.1) or (WP_045842666.1 and WP_045843608.1) | -
Malonyl-CoA-ACP transacylase | Acyl carrier protein + Malonyl-CoA <-> CoA + Malonyl-[acyl-carrier protein] | cytosol | 2.3.1.86 | WP_045843290.1 | -
Acyl-CoA dehydrogenase (hexadecanoyl-CoA) | FAD + Palmitoyl-CoA (n-C16:0CoA) <-> FADH2 + Trans-Hexadec-2-enoyl-CoA | cytosol | 1.3.99.3 | WP_045842628.1 or WP_045842629.1 or WP_045843373.1 or WP_045843913.1 | -
3-cis-2-trans-enoyl-CoA isomerase | Hexadecenoyl-CoA (n-C16:1CoA) <-> Trans-Hexadec-2-enoyl-CoA | cytosol | 5.3.3.8 | WP_045843002.1 or WP_045843356.1 or WP_045843607.1 | -
3-hydroxyacyl-CoA dehydratase (3-hydroxyhexadecanoyl-CoA) | (S)-3-Hydroxyhexadecanoyl-CoA <-> H2O + Trans-Hexadec-2-enoyl-CoA | cytosol | 4.2.1.74 | WP_045843002.1 or WP_045843356.1 or WP_045843607.1 or WP_045843801.1 or WP_045843872.1 | -
Acyl-CoA dehydrogenase (decanoyl-CoA) | Decanoyl-CoA (n-C10:0CoA) + FAD <-> Trans-Dec-2-enoyl-CoA + FADH2 | cytosol | 1.3.99.3 | WP_045842628.1 or WP_045842629.1 or WP_045843373.1 or WP_045843913.1 | -
3-hydroxyacyl-CoA dehydratase (3-hydroxydecanoyl-CoA) | (S)-3-Hydroxydecanoyl-CoA <-> Trans-Dec-2-enoyl-CoA + H2O | cytosol | 4.2.1.74 | WP_045843002.1 or WP_045843356.1 or WP_045843607.1 or WP_045843801.1 or WP_045843872.1 | -
Acyl-CoA dehydrogenase (butanoyl-CoA) | Butanoyl-CoA + FAD <-> Crotonoyl-CoA + FADH2 | cytosol | 1.3.99.3 | WP_045842628.1 or WP_045842629.1 or WP_045843373.1 or WP_045843913.1 | -
3-hydroxyacyl-CoA dehydratase (3-hydroxybutanoyl-CoA) | (S)-3-Hydroxybutanoyl-CoA <-> Crotonoyl-CoA + H2O | cytosol | 4.2.1.55 | WP_045843002.1 or WP_045843356.1 or WP_045843607.1 or WP_045843801.1 | -
Acyl-CoA dehydrogenase (hexanoyl-CoA) | FAD + Hexanoyl-CoA (n-C6:0CoA) <-> FADH2 + Trans-Hex-2-enoyl-CoA | cytosol | 1.3.99.3 | WP_045842628.1 or WP_045842629.1 or WP_045843373.1 or WP_045843913.1 | -
3-hydroxyacyl-CoA dehydratase (3-hydroxyhexanoyl-CoA) | (S)-3-Hydroxyhexanoyl-CoA <-> H2O + Trans-Hex-2-enoyl-CoA | cytosol | 4.2.1.74 | WP_045843002.1 or WP_045843356.1 or WP_045843607.1 or WP_045843801.1 or WP_045843872.1 | -
Acyl-CoA dehydrogenase (octanoyl-CoA) | FAD + Octanoyl-CoA (n-C8:0CoA) <-> FADH2 + Trans-Oct-2-enoyl-CoA | cytosol | 1.3.99.3 | WP_045842628.1 or WP_045842629.1 or WP_045843373.1 or WP_045843913.1 | -
3-hydroxyacyl-CoA dehydratase (3-hydroxyoctanoyl-CoA) | (S)-3-Hydroxyoctanoyl-CoA <-> H2O + Trans-Oct-2-enoyl-CoA | cytosol | 4.2.1.74 | WP_045843002.1 or WP_045843356.1 or WP_045843607.1 or WP_045843801.1 or WP_045843872.1 | -
Acyl-CoA dehydrogenase (dodecanoyl-CoA) | Dodecanoyl-CoA (n-C12:0CoA) + FAD -> Trans-Dodec-2-enoyl-CoA + FADH2 | cytosol | 1.3.99.3 | WP_045842628.1 or WP_045842629.1 or WP_045843373.1 or WP_045843913.1 | -
3-hydroxyacyl-CoA dehydratase (3-hydroxydodecanoyl-CoA) | (S)-3-Hydroxydodecanoyl-CoA <-> Trans-Dodec-2-enoyl-CoA + H2O | cytosol | 4.2.1.74 | WP_045843002.1 or WP_045843356.1 or WP_045843607.1 or WP_045843801.1 | -
Acyl-CoA dehydrogenase (tetradecanoyl-CoA) | FAD + Tetradecanoyl-CoA (n-C14:0CoA) <-> FADH2 + Trans-Tetradec-2-enoyl-CoA | cytosol | 1.3.99.3 | WP_045842628.1 or WP_045842629.1 or WP_045843373.1 or WP_045843913.1 | -
3-cis-2-trans-enoyl-CoA isomerase | Tetradecenoyl-CoA (n-C14:1CoA) <-> Trans-Tetradec-2-enoyl-CoA | cytosol | 5.3.3.8 | WP_045843002.1 or WP_045843356.1 or WP_045843607.1 | -
3-hydroxyacyl-CoA dehydratase (3-hydroxytetradecanoyl-CoA) | (S)-3-Hydroxytetradecanoyl-CoA <-> H2O + Trans-Tetradec-2-enoyl-CoA | cytosol | 4.2.1.74 | WP_045843002.1 or WP_045843356.1 or WP_045843607.1 or WP_045843801.1 or WP_045843872.1 | -
Acyl-CoA dehydrogenase (octadecanoyl-CoA) | FAD + Stearoyl-CoA (n-C18:0CoA) <-> FADH2 + Trans-Octadec-2-enoyl-CoA | cytosol | - | WP_045842628.1 or WP_045842629.1 or WP_045843373.1 or WP_045843913.1 | -
3-cis-2-trans-enoyl-CoA isomerase | Octadecenoyl-CoA (n-C18:1CoA) <-> Trans-Octadec-2-enoyl-CoA | cytosol | 5.3.3.8 | WP_045843002.1 or WP_045843356.1 or WP_045843607.1 | -
3-hydroxyacyl-CoA dehydratase (3-hydroxyoctadecanoyl-CoA) | (S)-3-Hydroxyoctadecanoyl-CoA <-> H2O + Trans-Octadec-2-enoyl-CoA | cytosol | 4.2.1.134 | WP_045843002.1 or WP_045843356.1 or WP_045843607.1 | -

Subsystem: Membrane Lipid Metabolism